Pentose phosphate pathway in Haladaptatus paucihalophilus DX253

Class: Carbohydrate degradation. Proteins placed by automatic annotation (unreviewed entries).

Sub-pathway: D-ribose 5-phosphate from D-ribulose 5-phosphate (non-oxidative stage)
Step 1 of 1: ribose-5-phosphate isomerase (EC 5.3.1.6). Genes: rpiA (SAMN05444342_3930, E7QMR1)
  aldehydo-D-ribose 5-phosphate = D-ribulose 5-phosphate [RHEA:14657]

Sub-pathway: D-ribulose 5-phosphate from D-glucose 6-phosphate (oxidative stage)
Step 1 of 3: glucose-6-phosphate dehydrogenase [NAD(P)(+)] (EC 1.1.1.363). Genes: SAMN05444342_2446 (E7QTW3)
  D-glucose 6-phosphate + NAD(+) = 6-phospho-D-glucono-1,5-lactone + NADH + H(+) [RHEA:38215]

Not placed at a step:
Member: phosphogluconate dehydrogenase (NAD(+)-dependent, decarboxylating) (EC 1.1.1.343). Genes: SAMN05444342_2610 (E7QUC1)
  6-phospho-D-gluconate + NAD(+) = D-ribulose 5-phosphate + CO2 + NADH [RHEA:33023]
